One subsystem of Gut microbiome atlas model msp_1728, a genome-scale metabolic model of unclassified Sutterellaceae (metagenomic species pangenome msp_1728): 4 reactions.
The model file names no subsystems; reactions are grouped by the subsystem or pathway that their identifiers have in BiGG, VMH, KEGG or MetaCyc, so a group may be only a fragment of its pathway.

- H2O + NAD + 3-Oxo-2-methylpropanoate -> NADH + 2 H+ + Methylmalonate in the cytosol. (S)-Methylmalonate semialdehyde:NAD+ oxidoreductase (EC 1.2.1.3), no gene assigned.
- 3-Hydroxyisovaleryl-CoA -> H2O + Dimethylacryloyl-CoA in the cytosol. 3-Hydroxyisopentyl-CoA hydro-lyase (EC 4.2.1.17), no gene assigned.
- 2-methyl-3-hydroxy-butyryl-CoA <-> H2O + Tiglyl-CoA in the cytosol. (2S,3S)-3-Hydroxy-2-methylbutanoyl-CoA hydro-liase (EC 4.2.1.17), no gene assigned.
- H2O + Methacrylyl-CoA <-> (S)-3-Hydroxyisobutyryl-CoA in the cytosol. (S)-3-Hydroxyisobutyryl-CoA hydro-lyase (EC 4.2.1.17), no gene assigned.

Subsystem: Valine, leucine and isoleucine degradation